Phosphatidylcholine biosynthesis in Leishmania mexicana MHOM/GT/2001/U1103

Class: Phospholipid metabolism. Proteins placed by automatic annotation (unreviewed entries).

Member: phosphatidylethanolamine N-methyltransferase (EC 2.1.1.17); phosphatidyl-N-methylethanolamine N-methyltransferase (EC 2.1.1.71). Genes: LMXM_30_2290 (E9B230)
  a 1,2-diacyl-sn-glycero-3-phosphoethanolamine + S-adenosyl-L-methionine = a 1,2-diacyl-sn-glycero-3-phospho-N-methylethanolamine + S-adenosyl-L-homocysteine + H(+) [RHEA:11164]
  a 1,2-diacyl-sn-glycero-3-phospho-N-methylethanolamine + S-adenosyl-L-methionine = a 1,2-diacyl-sn-glycero-3-phospho-N,N-dimethylethanolamine + S-adenosyl-L-homocysteine + H(+) [RHEA:32735]
  a 1,2-diacyl-sn-glycero-3-phospho-N,N-dimethylethanolamine + S-adenosyl-L-methionine = a 1,2-diacyl-sn-glycero-3-phosphocholine + S-adenosyl-L-homocysteine + H(+) [RHEA:32739]
Other members. Genes: LMXM_30_3120 (E9B2B2)
